Oxidative phosphorylation - Flavobacterium johnsoniae UW101
KEGG pathway fjo00190
Organism: Flavobacterium johnsoniae UW101 (Prokaryotes > Bacteria > Bacteroidota > Flavobacterium)
Projected from a reference pathway through KEGG orthologs, so not all of it need apply to this organism.
Class: Metabolism > Energy metabolism

Reactions
  Succinate + Quinone => Fumarate + Hydroquinone. Quinone + Succinate <=> Hydroquinone + Fumarate (R02164, EC 1.3.5.1). Catalysed by succinate dehydrogenase flavoprotein subunit: Fjoh_0676, Fjoh_3325; succinate dehydrogenase iron-sulfur subunit: Fjoh_0675, Fjoh_3326; succinate dehydrogenase cytochrome b subunit: Fjoh_0677.
  Ubiquinone + NADH + H+ => Ubiquinol + NAD+. Ubiquinone + NADH + H+ + 4 H+ <=> Ubiquinol + NAD+ + 4 H+ (R11945, EC 7.1.1.2). Catalysed by NADH-quinone oxidoreductase subunit A: nuoA (Fjoh_1246); NADH-quinone oxidoreductase subunit B: nuoB (Fjoh_1245); NADH-quinone oxidoreductase subunit C: nuoC (Fjoh_1244); NADH-quinone oxidoreductase subunit D: nuoD (Fjoh_1243); NADH-quinone oxidoreductase subunit E: nuoE (Fjoh_1242); NADH-quinone oxidoreductase subunit F: nuoF (Fjoh_1241); NADH-quinone oxidoreductase subunit G: nuoG (Fjoh_1240); NADH-quinone oxidoreductase subunit H: nuoH (Fjoh_1239); NADH-quinone oxidoreductase subunit I: nuoI (Fjoh_1238); NADH-quinone oxidoreductase subunit J: nuoJ (Fjoh_1237); NADH-quinone oxidoreductase subunit K: nuoK (Fjoh_1236); NADH-quinone oxidoreductase subunit L: nuoL (Fjoh_1235); NADH-quinone oxidoreductase subunit M: nuoM (Fjoh_1234); NADH-quinone oxidoreductase subunit N: nuoN (Fjoh_1233).

Other genes on the map
  Fjoh_2851: FAD-dependent pyridine nucleotide-disulphide oxidoreductase [K03885; EC 1.6.5.9]
  Fjoh_1658: protoheme IX farnesyltransferase [K02257; EC 2.5.1.141]
  Fjoh_1661: hypothetical protein [K02277; EC 7.1.1.9]
  Fjoh_1659: cytochrome c oxidase, subunit III [K02276; EC 7.1.1.9]
  Fjoh_1660: cytochrome c oxidase, subunit III [K02276; EC 7.1.1.9]
  Fjoh_1641: Cytochrome-c oxidase [K02274; EC 7.1.1.9]
  Fjoh_1640: cytochrome C oxidase subunit II, transmembrane region [K02275; EC 7.1.1.9]
  Fjoh_4907: cytochrome oxidase assembly [K02259; EC 1.17.99.9]
  Fjoh_2537: cytochrome c oxidase, cbb3-type, subunit I [K15862; EC 7.1.1.9]
  Fjoh_2538: cytochrome c, class I [K00406]
  Fjoh_4879: cytochrome bd ubiquinol oxidase, subunit I [K00425; EC 7.1.1.7]
  Fjoh_4878: cytochrome d ubiquinol oxidase, subunit II [K00426; EC 7.1.1.7]
  Fjoh_0958: Cytochrome c551/c552-like protein [K08738]
  atpA (Fjoh_1059): ATP synthase F1, alpha subunit [K02111; EC 7.1.2.2, 7.2.2.1]
  atpD (Fjoh_0819): ATP synthase F1, beta subunit [K02112; EC 7.1.2.2, 7.2.2.1]
  atpG (Fjoh_1060): ATP synthase F1, gamma subunit [K02115]
  atpH (Fjoh_1058): ATP synthase F1, delta subunit [K02113]
  atpC (Fjoh_0818): H+-transporting two-sector ATPase, delta/epsilon subunit [K02114]
  atpB (Fjoh_1055): ATP synthase F0, A subunit [K02108]
  atpF (Fjoh_1057): ATP synthase F0, B subunit [K02109]
  atpE (Fjoh_1056): H+-transporting two-sector ATPase, C subunit [K02110]
  Fjoh_1478: Inorganic diphosphatase [K01507; EC 3.6.1.1]
  Fjoh_3851: Polyphosphate kinase [K00937; EC 2.7.4.1]
  Fjoh_4535: Polyphosphate kinase [K00937; EC 2.7.4.1]

Modules complete in this genome
  NADH:quinone oxidoreductase, prokaryotes (M00144)
  Cytochrome c oxidase, prokaryotes (M00155)
  F-type ATPase, prokaryotes and chloroplasts (M00157)
